Chondroitin sulfate biosynthesis in Bos indicus x Bos taurus

Class: Glycan metabolism. Proteins placed by automatic annotation (unreviewed entries).

Member: protein xylosyltransferase (EC 2.4.2.26). Genes: ENSBIXG00000010147.1 (A0A4W2DXR5), XYLT2 (A0A4W2E0H7)
  L-seryl-[protein] + UDP-alpha-D-xylose = 3-O-(beta-D-xylosyl)-L-seryl-[protein] + UDP + H(+) [RHEA:50192]
